Organism: Homo sapiens
Evidence: text mining, prediction, high-throughput screens or automatic expansion of pathway diagrams; not curated as such by hand

Text-mined or predicted regulation:
- Transcription factors without a cited paper, each regulates transcription of [this gene product]: E2F1 [ENCODE-proximal]; E2F4, ETS1, HNF4A, TFAP2C [PAZAR, DoRothEA confidence D]; FOXA1 [HOCOMOCO, JASPAR, PAZAR, DoRothEA confidence C]; SNAPC4 [ReMap, DoRothEA confidence D]

Target: TEX30
Identifier: Q5JUR7
Protein name: Testis-expressed protein 30